Clade-specific metabolism > Brassicaceae
Utricularia gibba, MapMan bin assignment (PLAZA 5.0)

Identifier: 30.1
Parent bin: Clade-specific metabolism
Child terms with annotated genes: Clade-specific metabolism > Brassicaceae > glucosinolate biosynthesis (8); Clade-specific metabolism > Brassicaceae > glucosinolate degradation (1)

Clade-specific metabolism > Brassicaceae > glucosinolate biosynthesis (8):
- unitig_21.g20698
- unitig_37.g12752
- unitig_46.g18477
- unitig_62.g23356
- unitig_62.g23632
- unitig_736.g22485
- unitig_744.g24191
- unitig_899.g15440

Clade-specific metabolism > Brassicaceae > glucosinolate degradation (1):
- unitig_0.g1471
